Pathway: One carbon pool by folate - Bdellovibrio reynosensis
KEGG pathway brey00670
Organism: Bdellovibrio reynosensis (Prokaryotes > Bacteria > Bdellovibrionota > Bdellovibrio)
The steps and any description are KEGG's general ones. This genome's genes are matched to them by orthology.
Only part of this genome's gene assignments is listed here.
Class: Metabolism > Metabolism of cofactors and vitamins

Cysteine biosynthesis, homocysteine + serine => cysteine (module M00338, complete in this genome)
1. L-Serine + L-Homocysteine => L-Cystathionine. L-Serine + L-Homocysteine <=> L-Cystathionine + H2O (R01290, EC 4.2.1.22). Catalysed by cystathionine beta-synthase: MNR06_12395.
2. L-Cystathionine => L-Cysteine. L-Cystathionine + H2O <=> L-Cysteine + Ammonia + 2-Oxobutanoate (R01001, EC 4.4.1.1). Catalysed by cystathionine gamma-lyase: MNR06_12400.

Methionine degradation (module M00035, partly present)
1. L-Methionine => S-Adenosyl-L-methionine. Orthophosphate + Diphosphate + S-Adenosyl-L-methionine <=> ATP + L-Methionine + H2O (R00177, EC 2.5.1.6). Catalysed by S-adenosylmethionine synthetase: metK (MNR06_08295).
2. S-Adenosyl-L-methionine => S-Adenosyl-L-homocysteine. Reaction R04858.
3. S-Adenosyl-L-homocysteine => L-Homocysteine. S-Adenosyl-L-homocysteine + H2O <=> Adenosine + L-Homocysteine (R00192, EC 3.13.2.1). Catalysed by adenosylhomocysteinase: ahcY (MNR06_06375).
4. L-Serine + L-Homocysteine => L-Cystathionine. Reaction R01290 (MNR06_12395), as in step 1 of module M00338.

C1-unit interconversion, prokaryotes (module M00140, partly present)
1. Tetrahydrofolate <=> 5,10-Methylenetetrahydrofolate. 5,10-Methylenetetrahydrofolate + Glycine + H2O <=> Tetrahydrofolate + L-Serine (R00945, EC 2.1.2.1). Catalysed by glycine hydroxymethyltransferase: MNR06_03430.
2. 5,10-Methylenetetrahydrofolate <=> 5,10-Methenyltetrahydrofolate. 5,10-Methylenetetrahydrofolate + NADP+ <=> 5,10-Methenyltetrahydrofolate + NADPH (R01220, EC 1.5.1.5). Catalysed by methylenetetrahydrofolate dehydrogenase (NADP+) / methenyltetrahydrofolate cyclohydrolase: folD (MNR06_14790).
3. 5,10-Methenyltetrahydrofolate <=> 10-Formyltetrahydrofolate. 5,10-Methenyltetrahydrofolate + H2O <=> 10-Formyltetrahydrofolate + H+ (R01655, EC 3.5.4.9). Catalysed by methylenetetrahydrofolate dehydrogenase (NADP+) / methenyltetrahydrofolate cyclohydrolase: folD.
4. 10-Formyltetrahydrofolate <=> Tetrahydrofolate. Reaction R00943.

Further reactions
* Tetrahydrofolate <=> 5,10-Methylenetetrahydrofolate. [Protein]-S8-aminomethyldihydrolipoyllysine + Tetrahydrofolate <=> Dihydrolipoylprotein + 5,10-Methylenetetrahydrofolate + Ammonia (R04125, EC 2.1.2.10). Catalysed by glycine cleavage system T protein (aminomethyltransferase): gcvT (MNR06_08855).
* 5,10-Methylenetetrahydrofolate <=> Dihydrofolate. dUMP + 5,10-Methylenetetrahydrofolate <=> Dihydrofolate + dTMP (R02101, EC 2.1.1.45). Catalysed by thymidylate synthase: MNR06_15065.
* Dihydrofolate <=> Tetrahydrofolate. Tetrahydrofolate + NAD+ <=> Dihydrofolate + NADH + H+ (R00936, EC 1.5.1.3). Catalysed by dihydrofolate reductase: MNR06_15060.
* Dihydrofolate <=> Tetrahydrofolate. Tetrahydrofolate + NADP+ <=> Dihydrofolate + NADPH + H+ (R00939, EC 1.5.1.3). Catalysed by dihydrofolate reductase: MNR06_15060.
* 5,10-Methenyltetrahydrofolate => Folinic acid. Folinic acid <=> 5,10-Methenyltetrahydrofolate + H2O (R02300, EC 2.1.2.10). Catalysed by glycine cleavage system T protein (aminomethyltransferase): gcvT.
* 10-Formyltetrahydrofolate <=> Tetrahydrofolate. 10-Formyltetrahydrofolate + 1-(5'-Phosphoribosyl)-5-amino-4-imidazolecarboxamide <=> Tetrahydrofolate + 1-(5'-Phosphoribosyl)-5-formamido-4-imidazolecarboxamide (R04560, EC 2.1.2.3). Catalysed by phosphoribosylaminoimidazolecarboxamide formyltransferase / IMP cyclohydrolase: purH (MNR06_15945).
* Folate => Tetrahydrofolate. Tetrahydrofolate + 2 NAD+ <=> Folate + 2 NADH + 2 H+ (R00937, EC 1.5.1.3). Catalysed by dihydrofolate reductase: MNR06_15060.
* Folate => Tetrahydrofolate. Tetrahydrofolate + 2 NADP+ <=> Folate + 2 NADPH + 2 H+ (R00940, EC 1.5.1.3). Catalysed by dihydrofolate reductase: MNR06_15060.
* Folate <=> Dihydrofolate. Dihydrofolate + NAD+ <=> Folate + NADH + H+ (R02235, EC 1.5.1.3). Catalysed by dihydrofolate reductase: MNR06_15060.
* Folate <=> Dihydrofolate. Dihydrofolate + NADP+ <=> Folate + NADPH + H+ (R02236, EC 1.5.1.3). Catalysed by dihydrofolate reductase: MNR06_15060.

Other genes on the map
* gcvP (MNR06_08830): aminomethyl-transferring glycine dehydrogenase [K00281; EC 1.4.4.2]
* lpdA (MNR06_00545): dihydrolipoyl dehydrogenase [K00382; EC 1.8.1.4]
* lpdA (MNR06_08565): dihydrolipoyl dehydrogenase [K00382; EC 1.8.1.4]
* gcvH (MNR06_08860): glycine cleavage system protein GcvH [K02437]

Modules complete in this genome
* Cysteine biosynthesis, homocysteine + serine => cysteine (M00338)
* Glycine cleavage system (M00621)
